Organism: Nocardia tenerifensis. Proteins placed by automatic annotation (unreviewed entries).

Member: anhydro-N-acetylmuramic acid kinase (EC 2.7.1.170). Genes: anmK (DFR70_1021086, A0A318KLR2)
  1,6-anhydro-N-acetyl-beta-muramate + ATP + H2O = N-acetyl-D-muramate 6-phosphate + ADP + H(+) [RHEA:24952]

Pathway: peptidoglycan recycling (cell wall biogenesis) in Nocardia tenerifensis.
